Organism: Oricola thermophila. Proteins placed by automatic annotation (unreviewed entries).

Sub-pathway: iminoaspartate from L-aspartate (oxidase route)
Step 1 of 1: L-aspartate oxidase (EC 1.4.3.16). Genes: HTY61_08385 (A0A6N1VI85)
  L-aspartate + O2 = iminosuccinate + H2O2 [RHEA:25876]

Sub-pathway: nicotinate D-ribonucleotide from nicotinate
Step 1 of 1: nicotinate phosphoribosyltransferase (EC 6.3.4.21). Genes: pncB (HTY61_15250, A0A6N1VGU2)
  5-phospho-alpha-D-ribose 1-diphosphate + nicotinate + ATP + H2O = nicotinate beta-D-ribonucleotide + ADP + phosphate + diphosphate [RHEA:36163]

Sub-pathway: quinolinate from L-kynurenine
Step 2 of 3: kynureninase (EC 3.7.1.3). Genes: kynU (HTY61_12300, A0A6N1VE20)
  L-kynurenine + H2O = anthranilate + L-alanine + H(+) [RHEA:16813]
  3-hydroxy-L-kynurenine + H2O = 3-hydroxyanthranilate + L-alanine + H(+) [RHEA:25143]

Sub-pathway: quinolinate from iminoaspartate
Step 1 of 1: quinolinate synthase (EC 2.5.1.72). Genes: nadA (HTY61_08390, A0A6N1VCP8)
  iminosuccinate + dihydroxyacetone phosphate = quinolinate + phosphate + 2 H2O + H(+) [RHEA:25888]

Sub-pathway: nicotinate D-ribonucleotide from quinolinate
Step 1 of 1: nicotinate-nucleotide diphosphorylase (carboxylating) (EC 2.4.2.19). Genes: nadC (HTY61_08380, A0A6N1VHJ1)
  nicotinate beta-D-ribonucleotide + CO2 + diphosphate = quinolinate + 5-phospho-alpha-D-ribose 1-diphosphate + 2 H(+) [RHEA:12733]

Sub-pathway: deamido-NAD(+) from nicotinate D-ribonucleotide
Step 1 of 1: nicotinate-nucleotide adenylyltransferase (EC 2.7.7.18). Genes: nadD (HTY61_16820, A0A6N1VIL0)
  nicotinate beta-D-ribonucleotide + ATP + H(+) = deamido-NAD(+) + diphosphate [RHEA:22860]

Sub-pathway: NAD(+) from deamido-NAD(+) (L-Gln route)
Step 1 of 1: NAD(+) synthase (glutamine-hydrolyzing) (EC 6.3.5.1). Genes: nadE (HTY61_03850, A0A6N1VAV7)
  deamido-NAD(+) + L-glutamine + ATP + H2O = L-glutamate + AMP + diphosphate + NAD(+) + H(+) [RHEA:24384]

Pathway: NAD(+) biosynthesis (cofactor biosynthesis) in Oricola thermophila.
